# C5-Branched dibasic acid metabolism - Enterococcus avium
KEGG pathway eav00660
Organism: Enterococcus avium (Prokaryotes > Bacteria > Bacilli > Enterococcus)
Projected from a reference pathway through KEGG orthologs, so not all of it need apply to this organism.
Class: Metabolism > Carbohydrate metabolism

Isoleucine biosynthesis, pyruvate => 2-oxobutanoate (module M00535, partly present)
1. Pyruvate => (R)-2-Methylmalate. Reaction R07399. No gene is listed for this step.
2. (R)-2-Methylmalate <=> 2-Methylmaleate. (R)-2-Methylmalate <=> 2-Methylmaleate + H2O (R03896, EC 4.2.1.35). Catalysed by 3-isopropylmalate/(R)-2-methylmalate dehydratase large subunit: leuC (EH197_19735); 3-isopropylmalate/(R)-2-methylmalate dehydratase small subunit: leuD (EH197_19740).
3. 2-Methylmaleate <=> D-erythro-3-Methylmalate. 2-Methylmaleate + H2O <=> D-erythro-3-Methylmalate (R03898, EC 4.2.1.35). Catalysed by 3-isopropylmalate/(R)-2-methylmalate dehydratase large subunit: leuC; 3-isopropylmalate/(R)-2-methylmalate dehydratase small subunit: leuD.
4. D-erythro-3-Methylmalate <=> 2-Oxobutanoate. 2-Oxobutanoate + CO2 + NADH + H+ <=> D-erythro-3-Methylmalate + NAD+ (R00994, EC 1.1.1.85). Catalysed by 3-isopropylmalate dehydrogenase: leuB (EH197_19730).

Further reactions
  Pyruvate => (S)-2-Acetolactate. (S)-2-Acetolactate + CO2 <=> 2 Pyruvate (R00226, EC 2.2.1.6). Catalysed by acetolactate synthase I/II/III large subunit: ilvB (EH197_13900), ilvB (EH197_16355), alsS (EH197_17220); acetolactate synthase I/III small subunit: ilvN (EH197_13905), ilvN (EH197_16350).
  (S)-2-Acetolactate => (R)-Acetoin. (S)-2-Acetolactate <=> (R)-Acetoin + CO2 (R02948, EC 4.1.1.5). Catalysed by acetolactate decarboxylase: budA (EH197_17215).
